Protein homeostasis > proteolysis > aspartic-type peptidase activities
Setaria viridis, MapMan bin assignment (PLAZA 5.0)

Identifier: 19.4.3
Parent bin: Protein homeostasis > proteolysis
Child terms with annotated genes: Protein homeostasis > proteolysis > aspartic-type peptidase activities > A1-class protease (Pepsin) (117)

Protein homeostasis > proteolysis > aspartic-type peptidase activities > A1-class protease (Pepsin) (117):
- LOC117833011 (aspartic proteinase 36)
- LOC117833242 (aspartic proteinase nepenthesin-2)
- LOC117833881 (aspartic proteinase Asp1)
- LOC117833883 (aspartic proteinase Asp1)
- LOC117834043 (aspartyl protease family protein At5g10770)
- LOC117834294 (aspartic proteinase nepenthesin-1)
- LOC117834296 (aspartic proteinase nepenthesin-1)
- LOC117834446 (aspartic proteinase nepenthesin-2)
- LOC117834477 (aspartic proteinase nepenthesin-1)
- LOC117835736 (aspartic proteinase nepenthesin-1)
- LOC117835737 (aspartic proteinase nepenthesin-1)
- LOC117836030 (aspartyl protease family protein At5g10770)
- LOC117836796 (aspartyl protease family protein At5g10770)
- LOC117836807 (aspartyl protease APCB1)
- LOC117837055 (aspartic proteinase PCS1)
- LOC117837944 (aspartyl protease 25)
- LOC117838389 (aspartic proteinase-like protein 1)
- LOC117842073 (aspartyl protease family protein 1)
- LOC117842130 (aspartyl protease AED3)
- LOC117842152 (aspartyl protease family protein At5g10770)
- LOC117842180 (aspartic proteinase nepenthesin-1)
- LOC117842337 (aspartic proteinase nepenthesin-2)
- LOC117842470 (aspartyl protease family protein At5g10770)
- LOC117842471 (aspartyl protease family protein At5g10770)
- LOC117842517 (aspartyl protease family protein At5g10770)
- LOC117842838 (aspartic proteinase 36)
- LOC117843274 (aspartic proteinase nepenthesin-1)
- LOC117843279 (aspartic proteinase nepenthesin-1)
- LOC117843444 (aspartyl protease family protein At5g10770)
- LOC117844564 (aspartyl protease family protein At5g10770)
- LOC117845415 (aspartic proteinase nepenthesin-1)
- LOC117845905 (aspartic proteinase nepenthesin-1)
- LOC117845937 (aspartic proteinase nepenthesin-1)
- LOC117846136 (aspartyl protease family protein At5g10770)
- LOC117846517 (aspartic proteinase nepenthesin-1)
- LOC117846970 (aspartic proteinase NANA, chloroplast)
- LOC117847149 (aspartyl protease family protein 2)
- LOC117847211 (aspartic proteinase)
- LOC117847691 (aspartic proteinase nepenthesin-1)
- LOC117847832 (aspartic proteinase nepenthesin-1)
- LOC117847881 (aspartic proteinase nepenthesin-1)
- LOC117847882 (aspartic proteinase nepenthesin-1)
- LOC117849529 (aspartic proteinase oryzasin-1)
- LOC117849594 (probable aspartic proteinase GIP2)
- LOC117850544 (probable aspartyl protease At4g16563)
- LOC117850628 (protein ASPARTIC PROTEASE IN GUARD CELL 2)
- LOC117850926 (aspartic proteinase NANA, chloroplast)
- LOC117851015 (aspartic proteinase NANA, chloroplast)
- LOC117851308 (aspartic proteinase nepenthesin-2)
- LOC117851591 (aspartyl protease family protein 1)
- LOC117851620 (aspartyl protease family protein At5g10770)
- LOC117851679 (aspartic proteinase nepenthesin-1)
- LOC117852492 (aspartyl protease family protein At5g10770)
- LOC117852561 (aspartyl protease family protein At5g10770)
- LOC117852638 (aspartyl protease APCB1)
- LOC117853090 (aspartyl protease family protein At5g10770)
- LOC117853166 (aspartyl protease family protein 2)
- LOC117853177 (aspartyl protease family protein At5g10770)
- LOC117853379 (aspartyl protease family protein 2)
- LOC117853423 (aspartic proteinase nepenthesin-2)
- LOC117853461 (aspartyl protease family protein At5g10770)
- LOC117853462 (aspartyl protease AED1)
- LOC117853464 (aspartyl protease AED1)
- LOC117853466 (uncharacterized LOC117853466)
- LOC117853473 (aspartyl protease family protein At5g10770)
- LOC117853476 (aspartyl protease family protein At5g10770-like)
- LOC117854044 (aspartyl protease family protein At5g10770)
- LOC117854072 (aspartyl protease 25)
- LOC117854523 (aspartyl protease family protein 2)
- LOC117854611 (aspartic proteinase PCS1)
- LOC117854640 (aspartic proteinase oryzasin-1)
- LOC117855198 (chitinase CLP)
- LOC117855514 (aspartyl protease AED3)
- LOC117855618 (chitinase CLP)
- LOC117856368 (aspartic proteinase Asp1-like)
- LOC117856482 (aspartyl protease family protein 2)
- LOC117856589 (chitinase CLP)
- LOC117856622 (aspartic proteinase 36)
- LOC117857223 (aspartic proteinase oryzasin-1)
- LOC117857921 (aspartic proteinase)
- LOC117858032 (E3 ubiquitin-protein ligase At1g63170)
- LOC117858213 (chitinase CLP)
- LOC117858359 (chitinase CLP)
- LOC117858791 (chitinase CLP)
- LOC117858972 (aspartic proteinase NANA, chloroplast)
- LOC117859325 (protein ASPARTIC PROTEASE IN GUARD CELL 1)
- LOC117860042 (aspartic proteinase nepenthesin-1)
- LOC117860142 (aspartic proteinase nepenthesin-1)
- LOC117860414 (aspartic proteinase nepenthesin-1)
- LOC117860463 (aspartic proteinase 36)
- LOC117861043 (aspartyl protease family protein At5g10770)
- LOC117861353 (aspartyl protease family protein At5g10770)
- LOC117861834 (aspartic proteinase nepenthesin-1)
- LOC117861901 (aspartic proteinase nepenthesin-2)
- LOC117863769 (aspartic proteinase CDR1)
- LOC117864369 (aspartyl protease family protein 1)
- LOC117864393 (aspartic proteinase 36)
- LOC117864734 (chitinase CLP)
- LOC117864735 (chitinase CLP)
- LOC117864900 (uncharacterized LOC117864900)
- LOC117865443 (aspartyl protease 37)
- LOC117865445 (aspartic proteinase nepenthesin-1)
- LOC117865677 (aspartic proteinase Asp1)
- LOC117865942 (uncharacterized LOC117865942)
- LOC117866419 (aspartic proteinase nepenthesin-1)
- Sevir.3G272600
- Sevir.3G344501
- Sevir.3G353400
- Sevir.5G357100
- Sevir.5G458700
- Sevir.6G203700
- Sevir.7G296633
- Sevir.7G300800
- Sevir.8G136200
- Sevir.8G236300
- Sevir.9G217300
- Sevir.9G500600
